Organism: Strigops habroptila. Proteins placed by automatic annotation (unreviewed entries).

Sub-pathway: isocitrate from oxaloacetate
Step 1 of 2: citrate synthase (unknown stereospecificity) (EC 2.3.3.16); citrate (Si)-synthase (EC 2.3.3.1). Genes: CS (A0A672USW5)
  oxaloacetate + acetyl-CoA + H2O = citrate + CoA + H(+) [RHEA:16845]
Step 2 of 2: aconitate hydratase (EC 4.2.1.3). Genes: ACO2 (A0A672TUD2)
  citrate = D-threo-isocitrate [RHEA:10336]

Sub-pathway: succinate from succinyl-CoA (ligase route)
Step 1 of 1: succinate--CoA ligase (ADP-forming) (EC 6.2.1.5). Genes: SUCLA2 (A0A672U4C5)
  succinate + ATP + CoA = succinyl-CoA + ADP + phosphate [RHEA:17661]
Step 1 of 1: succinate--CoA ligase (ADP-forming) (EC 6.2.1.5); succinate--CoA ligase (GDP-forming) (EC 6.2.1.4). Genes: SUCLG1 (A0A672VA14)
  succinate + ATP + CoA = succinyl-CoA + ADP + phosphate [RHEA:17661]
  GTP + succinate + CoA = succinyl-CoA + GDP + phosphate [RHEA:22120]
Step 1 of 1: succinate--CoA ligase (GDP-forming) (EC 6.2.1.4). Genes: SUCLG2 (A0A672ULG9)
  GTP + succinate + CoA = succinyl-CoA + GDP + phosphate [RHEA:22120]

Sub-pathway: fumarate from succinate (eukaryal route)
Step 1 of 1: succinate dehydrogenase (EC 1.3.5.1). Genes: SDHB (A0A672U9R4)
  a quinone + succinate = fumarate + a quinol [RHEA:40523]
  (S)-malate + a quinone = enol-oxaloacetate + a quinol [RHEA:79831]
  (R)-malate + a quinone = enol-oxaloacetate + a quinol [RHEA:79827]
Step 1 of 1: succinate dehydrogenase (EC 1.3.5.1). Genes: SDHA (A0A672TWZ8)
  a quinone + succinate = fumarate + a quinol [RHEA:40523]
  (S)-malate + a quinone = enol-oxaloacetate + a quinol [RHEA:79831]
  (R)-malate + a quinone = enol-oxaloacetate + a quinol [RHEA:79827]
  a ubiquinone + succinate = a ubiquinol + fumarate [RHEA:13713]

Sub-pathway: (S)-malate from fumarate
Step 1 of 1: fumarate hydratase (EC 4.2.1.2). Genes: FH (A0A672TT96)
  (S)-malate = fumarate + H2O [RHEA:12460]

Pathway: tricarboxylic acid cycle (carbohydrate metabolism) in Strigops habroptila.
